Shouchella clausii FSL M8-0080
==============================

Carbohydrate-active enzymes of this genome, by CAZy family (locus or protein name [GenBank protein]).
Taxonomy ID: 79880
Lineage: cellular organisms; Bacteria; Bacillati; Bacillota; Bacilli; Caryophanales; Bacillaceae; Shouchella
Glycoside Hydrolases (GH) in 53 proteins; GlycosylTransferases (GT) in 30 proteins; Polysaccharide Lyases (PL) in 4 proteins; Carbohydrate Esterases (CE) in 10 proteins; Auxiliary Activitys (AA) in 1 proteins; Carbohydrate-Binding Modules (CBM) in 16 proteins

GH1 (5): MKZ19_01765 [XAV09613.1]; MKZ19_10800 [XAV11251.1]; MKZ19_15770 [XAV08081.1]; MKZ19_15775 (AscB) [XAV08082.1]; MKZ19_02655 [XAV09778.1]
GH2 (1): MKZ19_20330 [XAV08949.1]
GH3 (2): MKZ19_03985 [XAV10035.1]; MKZ19_16620 (NagZ) [XAV08239.1]
GH4 (6): MKZ19_03955 [XAV10029.1]; MKZ19_19760 [XAV08840.1]; MKZ19_19225 [XAV08734.1]; MKZ19_03470 [XAV09937.1]; MKZ19_11275 [XAV07236.1]; MKZ19_02300 [XAV09710.1]
GH5 (1): MKZ19_01790 [XAV09617.1]
GH13 (1): MKZ19_06995 (TreC) [XAV10561.1]
GH13+CBM26+CBM25 (1): MKZ19_08670 [XAV10859.1]
GH16 (1): MKZ19_03785 [XAV09998.1]
GH18+CBM5 (1): MKZ19_03485 [XAV09939.1]
GH23 (2): MKZ19_05340 [XAV11369.1]; MKZ19_13720 [XAV07686.1]
GH31 (2): MKZ19_06370 (YicI) [XAV10444.1]; MKZ19_01685 [XAV09597.1]
GH32 (5): MKZ19_07840 [XAV11398.1]; MKZ19_20375 [XAV08958.1]; MKZ19_16570 [XAV08230.1]; MKZ19_16565 [XAV08229.1]; MKZ19_07650 [XAV10660.1]
GH33 (1): MKZ19_01670 [XAV09594.1]
GH42 (1): MKZ19_07590 [XAV10649.1]
GH43 (1): MKZ19_18000 [XAV11481.1]
GH43+CBM91 (2): MKZ19_06450 [XAV10459.1]; MKZ19_02990 [XAV09844.1]
GH51 (2): MKZ19_02225 [XAV09697.1]; MKZ19_18010 [XAV08502.1]
GH67 (1): MKZ19_03000 [XAV09846.1]
GH73 (1): MKZ19_16470 [XAV11471.1]
GH78 (1): MKZ19_03990 [XAV10036.1]
GH81+CBM56 (1): MKZ19_18085 [XAV08517.1]
GH88 (1): MKZ19_17495 [XAV08406.1]
GH95 (1): MKZ19_06400 [XAV10449.1]
GH105 (1): MKZ19_06455 [XAV10460.1]
GH127 (1): MKZ19_06725 [XAV10510.1]
GH170 (2): MKZ19_19735 [XAV08835.1]; MKZ19_01755 [XAV09611.1]
GHnc (6): MKZ19_09165 [XAV10955.1]; MKZ19_11570 [XAV07291.1]; MKZ19_20565 [XAV08995.1]; MKZ19_19260 [XAV08741.1]; MKZ19_20585 [XAV08999.1]; MKZ19_20590 [XAV09000.1]
GT1 (1): MKZ19_01410 [XAV09546.1]
GT2 (10): MKZ19_16510 [XAV08219.1]; MKZ19_02775 [XAV09801.1]; MKZ19_02785 [XAV09803.1]; MKZ19_16910 [XAV08295.1]; MKZ19_16485 [XAV08214.1]; MKZ19_16480 [XAV08213.1]; MKZ19_05015 [XAV10208.1]; MKZ19_16880 [XAV08289.1]; MKZ19_19870 [XAV08862.1]; MKZ19_14335 [XAV11456.1]
GT4 (7): MKZ19_02755 [XAV09797.1]; MKZ19_11225 (BshA) [XAV07226.1]; MKZ19_10040 [XAV11109.1]; MKZ19_02770 [XAV09800.1]; MKZ19_16905 [XAV08294.1]; MKZ19_10035 [XAV11108.1]; MKZ19_11425 [XAV07264.1]
GT8 (1): MKZ19_07760 [XAV10682.1]
GT28 (1): MKZ19_00500 [XAV09401.1]
GT45 (1): MKZ19_02765 [XAV09799.1]
GT51 (5): MKZ19_21080 [XAV09092.1]; MKZ19_07925 [XAV10714.1]; MKZ19_08265 [XAV10781.1]; MKZ19_11145 [XAV11317.1]; MKZ19_14945 [XAV07922.1]
GT119 (4): MKZ19_20685 [XAV09018.1]; MKZ19_15160 (FtsW) [XAV07965.1]; MKZ19_15155 (RodA) [XAV07964.1]; MKZ19_12805 (SpovE) [XAV07521.1]
PL1 (1): MKZ19_00375 [XAV11325.1]
PL9 (1): MKZ19_17455 [XAV08398.1]
PL10 (1): MKZ19_06415 (PelA) [XAV10452.1]
PL11 (1): MKZ19_02205 [XAV09694.1]
CE4 (6): MKZ19_01160 (PdaB) [XAV09512.1]; MKZ19_07150 (PdaA) [XAV10591.1]; MKZ19_15810 [XAV08088.1]; MKZ19_09485 [XAV11009.1]; MKZ19_09710 [XAV11050.1]; MKZ19_12120 [XAV07395.1]
CE7 (1): MKZ19_09570 [XAV11025.1]
CE9 (1): MKZ19_08025 (NagA) [XAV10733.1]
CE14 (1): MKZ19_11230 (Bshb1) [XAV07227.1]
CEnc (1): MKZ19_03310 [XAV09906.1]
AA10+CBM5 (1): MKZ19_06515 [XAV10472.1]
CBM5+CBM5+CBM5 (1): MKZ19_07800 [XAV10690.1]
CBM34+GH13 (1): MKZ19_21845 [XAV09238.1]
CBM50 (6): MKZ19_08335 (SafA) [XAV10795.1]; MKZ19_18880 [XAV08666.1]; MKZ19_02685 [XAV09783.1]; MKZ19_13830 [XAV07708.1]; MKZ19_05525 [XAV10292.1]; MKZ19_14225 (SpoviD) [XAV07786.1]
CBM50+CBM50+GH18 (1): MKZ19_16555 [XAV08227.1]